Phosphate bond hydrolysis by NUDT proteins

Organism: Sus scrofa
Source: Reactome R-SSC-2393930; GO: nucleobase-containing small molecule metabolic process (GO:0055086)

Inferred computationally, by protein orthology, from the curated human pathway; names of forms and residue numbers follow that pathway's proteins.

Part of: Purine catabolism

Evidence (PubMed): 22556419, 16378245, 15581572, 20385596, 12427752, 12948489

Steps (the source gives no order):

Step 1. NUDT1 hydrolyzes N6-methyl-dATP to N6-methyl-dAMP
Inputs: N(6)-methyl-dATP(4-) + H2O
Outputs: H+ + PPi + N(6)-methyl-dAMP(2-)
Compartment: cytosol
Enzyme or catalyst: NUDT1, hydrolase activity, acting on acid anhydrides, in phosphorus-containing anhydrides (EC 3.6.1)
Where:
  NUDT1 = any of NUDT1p18:Mg2+, NUDT1p21:Mg2+, NUDT1p22:Mg2+, NUDT1p26:Mg2+
  NUDT1p18:Mg2+ = complex of NUDT1-4, Mg2+
  NUDT1p21:Mg2+ = complex of NUDT1(27-197), Mg2+
  NUDT1p22:Mg2+ = complex of NUDT1-2, Mg2+
  NUDT1p26:Mg2+ = complex of NUDT1(1-197), Mg2+
Evidence (PubMed): 32144205, 10536140, 22556419, 7782328, 15133035, 8226881
Leads on, in another pathway, to: MAPDA hydrolyzes N6-methyl-dAMP to dIMP and methylamine (in Purine salvage); PPA1 hydrolyzes pyrophosphate to orthophosphate (in Cytosolic tRNA aminoacylation)

Step 2. NUDT16 hydrolyses dIDP to dIMP
Inputs: dIDP + H2O
Outputs: dIMP + Pi + H+
Compartment: nucleoplasm
Enzyme or catalyst: NUDT16 dimer, dIDP phosphatase activity
Positive regulators: Mg2+
Where:
  dIDP = 2'-deoxyinosine 5'-diphosphate(3-)
  dIMP = 2'-deoxyinosine 5'-phosphate(2-)
  NUDT16 dimer = complex of 2 NUDT16
Evidence (PubMed): 17567574, 20385596

Step 3. NUDT15 hydrolyses 8-oxo-dGTP to 8-oxo-dGMP
Inputs: 8-oxo-dGTP(4-) + H2O
Outputs: H+ + 8-oxo-dGMP(2-) + PPi
Compartment: cytosol
Enzyme or catalyst: NUDT15, 8-oxo-7,8-dihydrodeoxyguanosine triphosphate pyrophosphatase activity (EC 3.6.1.55)
Evidence (PubMed): 12767940, 22556419

Step 4. NUDT1 hydrolyses 8-oxo-dGTP to 8-oxo-dGMP
Inputs: 8-oxo-dGTP(4-) + H2O
Outputs: H+ + 8-oxo-dGMP(2-) + PPi
Compartment: cytosol
Enzyme or catalyst: NUDT1, 8-oxo-7,8-dihydrodeoxyguanosine triphosphate pyrophosphatase activity (EC 3.6.1.55)
Evidence (PubMed): 10536140, 22556419, 7782328, 15133035, 8226881, 12857738

Step 5. NUDT16 hydrolyses IDP to IMP
Inputs: H2O + IDP
Outputs: IMP + Pi + H+
Compartment: nucleoplasm
Enzyme or catalyst: NUDT16 dimer, IDP phosphatase activity (EC 3.6.1.64)
Positive regulators: Mg2+
Evidence (PubMed): 17567574, 20385596

Step 6. NUDT18 hydrolyses 8-oxo-dGDP to 8-oxo-dGMP
Inputs: 8-oxo-dGDP(3-) + H2O
Outputs: H+ + Pi + 8-oxo-dGMP(2-)
Compartment: cytosol
Enzyme or catalyst: NUDT18-1, 8-oxo-dGDP phosphatase activity (EC 3.6.1.58)
Evidence (PubMed): 22556419

Step 7. NUDT1 hydrolyses 8-oxo-dATP to 8-oxo-dAMP
Inputs: 8-oxo-dATP(4-) + H2O
Outputs: H+ + PPi + 8-oxo-dAMP(2-)
Compartment: cytosol
Enzyme or catalyst: NUDT1, 8-oxo-(d)RTP hydrolase activity (EC 3.6.1.9)
Evidence (PubMed): 10536140, 10373420, 7782328, 15133035, 12857738
Leads on, in another pathway, to: PPA1 hydrolyzes pyrophosphate to orthophosphate (in Cytosolic tRNA aminoacylation)

Step 8. NUDT1 hydrolyzes N6-methyl-ATP to N6-methyl-AMP
Inputs: N(6)-methyl-ATP(4-) + H2O
Outputs: H+ + PPi + N(6)-methyl-AMP(2-)
Compartment: cytosol
Enzyme or catalyst: NUDT1, hydrolase activity, acting on acid anhydrides, in phosphorus-containing anhydrides (EC 3.6.1)
Evidence (PubMed): 32144205, 10536140, 22556419, 7782328, 15133035, 8226881
Leads on, in another pathway, to: Deamination of N6-methyl-AMP to form IMP (in Purine salvage); PPA1 hydrolyzes pyrophosphate to orthophosphate (in Cytosolic tRNA aminoacylation)

Step 9. NUDT1 hydrolyzes O6-methyl-dGTP to O6-methyl-dGMP
Inputs: H2O + O(6)-methyl-dGTP(4-)
Outputs: H+ + PPi + O(6)-methyl-dGMP(2-)
Compartment: cytosol
Enzyme or catalyst: NUDT1, hydrolase activity, acting on acid anhydrides, in phosphorus-containing anhydrides (EC 3.6.1)
Evidence (PubMed): 10536140, 22556419, 7782328, 15133035, 30304478, 8226881
Leads on, in another pathway, to: PPA1 hydrolyzes pyrophosphate to orthophosphate (in Cytosolic tRNA aminoacylation)

Step 10. NUDT18 hydrolyses 8-oxo-dADP to 8-oxo-dAMP
Inputs: H2O + 8-oxo-dADP(3-)
Outputs: H+ + Pi + 8-oxo-dAMP(2-)
Compartment: cytosol
Enzyme or catalyst: NUDT18-1, 8-hydroxy-dADP phosphatase activity
Evidence (PubMed): 22556419

Step 11. NUDT18 hydrolyses 8-oxo-GDP to 8-oxo-GMP
Inputs: 8-oxo-GDP(3-) + H2O
Outputs: H+ + Pi + 8-oxo-GMP(2-)
Compartment: cytosol
Enzyme or catalyst: NUDT18-1, 8-oxo-GDP phosphatase activity (EC 3.6.1.58)
Evidence (PubMed): 22556419

Step 12. ADPRM hydrolyses ADP-ribose to R5P and AMP
Inputs: ADP-D-ribose + H2O
Outputs: 2 H+ + AMP + R5P
Compartment: cytosol
Enzyme or catalyst: ADPRM:Mn2+, ADP-ribose diphosphatase activity (EC 3.6.1.13)
Where:
  R5P = D-ribofuranose 5-phosphate(2-)
  ADPRM:Mn2+ = complex of ADPRM, Mn2+
Evidence (PubMed): 25692488

Step 13. NUDT15 hydrolyses 8-oxo-dGDP to 8-oxo-dGMP
Inputs: 8-oxo-dGDP(3-) + H2O
Outputs: H+ + Pi + 8-oxo-dGMP(2-)
Compartment: cytosol
Enzyme or catalyst: NUDT15, 8-oxo-dGDP phosphatase activity (EC 3.6.1.58)
Evidence (PubMed): 22556419

Step 14. NUDT1 hydrolyses 2-oxo-dATP to 2-oxo-dAMP
Inputs: 2-oxo-dATP(4-) + H2O
Outputs: 2-oxo-dAMP(2-) + H+ + PPi
Compartment: cytosol
Enzyme or catalyst: NUDT1, 2-hydroxy-dATP hydrolase activity
Where:
  2-oxo-dATP(4-) = 2-hydroxy-dATP(4-)
  2-oxo-dAMP(2-) = 2-hydroxy-dAMP(2-)
Evidence (PubMed): 10536140, 10373420, 7782328, 15133035, 11756418, 12857738
Leads on, in another pathway, to: PPA1 hydrolyzes pyrophosphate to orthophosphate (in Cytosolic tRNA aminoacylation)

Step 15. NUDT1 hydrolyses 2-oxo-ATP to 2-oxo-AMP
Inputs: 2-oxo-ATP(4-) + H2O
Outputs: H+ + 2-oxo-AMP(2-) + PPi
Compartment: cytosol
Enzyme or catalyst: NUDT1, 2-hydroxy-ATP hydrolase activity
Evidence (PubMed): 11139615, 7782328, 15133035
Leads on, in another pathway, to: PPA1 hydrolyzes pyrophosphate to orthophosphate (in Cytosolic tRNA aminoacylation)

Step 16. Mitochondrial NUDT9 hydrolyses ADP-ribose to R5P and AMP
Inputs: ADP-Rib + H2O
Outputs: AMP + R5P + 2 H+
Compartment: mitochondrial matrix
Enzyme or catalyst: NUDT9, ADP-ribose diphosphatase activity (active unit: NUDT9-1) (EC 3.6.1.13)
Where:
  ADP-Rib = ADP-D-ribose(2-)
  NUDT9 = complex of 2 Mg2+, NUDT9-1
Evidence (PubMed): 12427752, 12948489

Step 17. Cytosolic NUDT5 hydrolyses ADP-ribose to R5P and AMP
Inputs: ADP-D-ribose + H2O
Outputs: 2 H+ + AMP + R5P
Compartment: cytosol
Enzyme or catalyst: NUDT5 dimer, ADP-ribose diphosphatase activity (active unit: NUDT5) (EC 3.6.1.13)
Where:
  NUDT5 dimer = complex of 2 NUDT5, 6 Mg2+
Evidence (PubMed): 18462755, 21389046, 17052728

Members (7): ADPRM, NUDT1, NUDT15, NUDT16, NUDT18, NUDT5, NUDT9